One subsystem of 16bestgem Saccharina latissima FEMALE, a genome-scale metabolic model of Saccharina latissima: 3 reactions and 16 genes.

reaction | equation | compartment | EC | gene rule | PMID
2-octaprenyl-3-methyl-5-hydroxy-6-methoxy-1,4-benzoquinone methyltransferase | S-adenosyl-L-methionine + 3-demethylubiquinol-9 -> H+ + ubiquinol-9 + S-adenosyl-L-homocysteine | cytosol | - | (S_latissima_F_contig2847_8879_1) or (S_latissima_F_contig155_3815_1) or (S_latissima_F_contig147_3409_1) | -
solanesyl-diphosphate:4-hydroxybenzoate nonaprenyltransferase | all-trans-nonaprenyl diphosphate + 4-Hydroxybenzoate -> 4-hydroxy-3-nonaprenylbenzoate + diphosphate | cytosol | - | (S_latissima_F_contig441_11803_1) or (S_latissima_F_contig441_11804_1) or (S_latissima_F_contig230_7153_1) | -
RXN-9242 | S-adenosyl-L-methionine + 2-methoxy-6-all trans-nonaprenyl-1,4-benzoquinol -> H+ + 6-methoxy-3-methyl-2-all-trans-nonaprenyl-1,4-benzoquinol + S-adenosyl-L-homocysteine | cytosol | - | (S_latissima_F_contig1173_1374_1) or (S_latissima_F_contig1322_2447_1) or (S_latissima_F_contig688_14683_1) or (S_latissima_F_contig446_11849_1) or (S_latissima_F_contig930_17080_1) or (S_latissima_F_contig1055_477_1) or (S_latissima_F_contig518_12858_1) or (S_latissima_F_contig833_16224_1) or (S_latissima_F_contig102_183_1 and S_latissima_F_contig1413_3029_1) | -

Subsystem: ubiquinol-9 biosynthesis (prokaryotic)